Pantothenate/CoA biosynthesis in Evansella cellulosilytica DSM 2522

Genome GCF_000177235.2 (Bacilli); 8 of 13 orthologous groups present.

- PanB, Ketopantoate hydroxymethyltransferase (COG0413; EC 2.1.2.11): BCELL_RS09540 (WP_013488501.1, 277 aa)
- PanE, Ketopantoate reductase (COG1893; EC 1.1.1.169): BCELL_RS07135 (WP_013488010.1, 307 aa), BCELL_RS12910 (WP_013489195.1, 292 aa)
- PanD, Aspartate 1-decarboxylase (COG0853; EC 4.1.1.11): BCELL_RS09550 (WP_013488503.1, 127 aa)
- PanC, Pantothenate synthetase (pantoate--beta-alanine ligase, AMP-forming) (COG0414; EC 6.3.2.1): BCELL_RS09545 (WP_013488502.1, 292 aa)
- CoaA, Pantothenate kinase (COG1072; EC 2.7.1.33): BCELL_RS20560 (WP_013490720.1, 315 aa)
- CoaBC, Phosphopantothenoylcysteine synthetase (COG0452; EC 4.1.1.36;EC 6.3.2.5): BCELL_RS12660 (WP_041808970.1, 403 aa)
- CoaD, Phosphopantetheine adenylyltransferase (COG0669; EC 2.7.7.3): BCELL_RS12960 (WP_013489204.1, 159 aa)
- CoaE, Dephospho-CoA kinase (COG0237; EC 2.7.1.24): BCELL_RS15855 (WP_013489784.1, 199 aa)
Not found in this genome: GadA (COG0076), aPPS (COG1701), PanK (COG5146), PoK (COG1829), CAB4 (COG1019)
